Lipoprotein biosynthesis (diacylglyceryl transfer) in Phytopseudomonas argentinensis

Class: Protein modification. Proteins placed by automatic annotation (unreviewed entries).

Member: phosphatidylglycerol--prolipoprotein diacylglyceryl transferase (EC 2.5.1.145). Genes: lgt (SAMN05216602_3186, A0A1I3M271)
  L-cysteinyl-[prolipoprotein] + a 1,2-diacyl-sn-glycero-3-phospho-(1'-sn-glycerol) = an S-1,2-diacyl-sn-glyceryl-L-cysteinyl-[prolipoprotein] + sn-glycerol 1-phosphate + H(+) [RHEA:56712]
